Pentose phosphate pathway in Mus caroli
Subsystem of 10089 (GEMsforTrophicLevels), a genome-scale metabolic model of Mus caroli. It holds 31 reactions and 31 genes.

1. HMR_4351, EC 5.3.1.6
   ribose-5-phosphate <-> ribulose-5-phosphate  (endoplasmic reticulum)
   Genes: Rpia [MGP_CAROLIEiJ_G0028476]
   Evidence: PMID 14690456, 14988808, 15234337, 2843500

2. HMR_4354, EC 5.4.2.2, 5.4.2.7
   ribose-1-phosphate <-> ribose-5-phosphate  (cytosol)
   Genes: Pgm1 [MGP_CAROLIEiJ_G0026197] or Pgm2 [MGP_CAROLIEiJ_G0027236]
   Evidence: PMID 14953458, 3023765, 5769188, 8050998

3. HMR_4052, EC 2.7.6.1
   ATP + ribose-5-phosphate -> AMP + H+ + PRPP  (cytosol)
   Genes: Prps1l1 [MGP_CAROLIEiJ_G0017698] or LOC110306845 [MGP_CAROLIEiJ_G0017770] or Prps1 [MGP_CAROLIEiJ_G0033451] or Prps2 [MGP_CAROLIEiJ_G0033579]
   Evidence: PMID 11101685, 7572345

4. HMR_4350, EC 2.7.1.15
   ADP + H+ + ribose-5-phosphate <-> ATP + ribose  (cytosol)
   Genes: Rbks [MGP_CAROLIEiJ_G0027099] or Babam2 [MGP_CAROLIEiJ_G0027100]
   Evidence: PMID 13295274, 17618002

5. HMR_4841, EC 1.2.1.5
   H+ + NADH + ribose <-> NAD+ + ribitol  (cytosol)
   Genes: Aldh3a1 [MGP_CAROLIEiJ_G0016472] or Aldh3b1 [MGP_CAROLIEiJ_G0022475] or LOC110285705 [MGP_CAROLIEiJ_G0022478] or Aldh1a3 [MGP_CAROLIEiJ_G0029842]
   Evidence: PMID 15234337

6. HMR_4352, EC 5.3.1.6
   ribose-5-phosphate <-> ribulose-5-phosphate  (cytosol)
   Genes: Rpia [MGP_CAROLIEiJ_G0028476]
   Evidence: PMID 14690456, 14988808, 15234337, 2843500

7. HMR_4477, EC 5.1.3.1
   D-xylulose-5-phosphate <-> ribulose-5-phosphate  (cytosol)
   Genes: Rpe [MGP_CAROLIEiJ_G0014226]
   Evidence: PMID 15234337, 234468, 2843500

8. Ribulose 5-Phosphate 3-Epimerase (RPEc), EC 5.1.3.1
   2 ribulose-5-phosphate <-> 2 D-xylulose-5-phosphate  (cytosol)
   Genes: Rpe [MGP_CAROLIEiJ_G0014226]
   Evidence: PMID 4382012, 13575411

9. HMR_4404, EC 2.2.1.1
   D-xylulose-5-phosphate + erythrose-4-phosphate <-> fructose-6-phosphate + GAP  (cytosol)
   Genes: Tkt [MGP_CAROLIEiJ_G0019051] or Tktl2 [MGP_CAROLIEiJ_G0031094] or Tktl1 [MGP_CAROLIEiJ_G0033173]
   Evidence: PMID 234468, 2495942, 2843500, 3089282, 5141430, 7115375, 7154948, 9924800

10. HMR_4565, EC 2.2.1.2
   GAP + sedoheptulose-7-phosphate <-> erythrose-4-phosphate + fructose-6-phosphate  (cytosol)
   Genes: Taldo1 [MGP_CAROLIEiJ_G0030693]
   Evidence: PMID 8549825

11. HMR_4398, EC 4.1.2.4
   2-deoxy-D-ribose-5-phosphate <-> acetaldehyde + GAP  (cytosol)
   Genes: Dera [MGP_CAROLIEiJ_G0029011]
   Evidence: PMID 4989681, 9226884

12. HMR_4501, EC 2.2.1.1
   D-xylulose-5-phosphate + ribose-5-phosphate <-> GAP + sedoheptulose-7-phosphate  (cytosol)
   Genes: Tkt [MGP_CAROLIEiJ_G0019051] or Tktl2 [MGP_CAROLIEiJ_G0031094] or Tktl1 [MGP_CAROLIEiJ_G0033173]
   Evidence: PMID 13385248, 2495942

13. HMR_4567, EC 2.7.1.11
   ADP + H+ + sedoheptulose-1,7-bisphosphate <-> ATP + sedoheptulose-7-phosphate  (cytosol)
   Genes: Pfkl [MGP_CAROLIEiJ_G0015500] or Pfkp [MGP_CAROLIEiJ_G0018211] or Pfkm [MGP_CAROLIEiJ_G0020221]
   Evidence: PMID 4084320, 4272358

14. HMR_4568, EC 2.7.1.11
   H+ + sedoheptulose-1,7-bisphosphate + UDP <-> sedoheptulose-7-phosphate + UTP  (cytosol)
   Genes: Pfkl [MGP_CAROLIEiJ_G0015500] or Pfkp [MGP_CAROLIEiJ_G0018211] or Pfkm [MGP_CAROLIEiJ_G0020221]
   Evidence: PMID 11945275

15. HMR_9799, EC 2.7.1.14
   ATP + sedoheptulose <-> ADP + H+ + sedoheptulose-7-phosphate  (cytosol)
   Genes: Shpk [MGP_CAROLIEiJ_G0016691]

16. HMR_9800, EC 2.7.1.3
   ATP + sedoheptulose <-> ADP + H+ + sedoheptulose-1-phosphate  (cytosol)
   Genes: MGP_CAROLIEiJ_G0027069

17. HMR_4710, EC 5.4.2.7
   2-deoxy-D-ribose-1-phosphate <-> 2-deoxy-D-ribose-5-phosphate  (cytosol)
   Genes: Pgm2 [MGP_CAROLIEiJ_G0027236]
   Evidence: PMID 3023765

18. HMR_8074, EC 2.7.1.15
   ATP + deoxyribose -> 2-deoxy-D-ribose-5-phosphate + ADP + H+  (cytosol)
   Genes: Rbks [MGP_CAROLIEiJ_G0027099] or Babam2 [MGP_CAROLIEiJ_G0027100]

19. L-Arabinitol 4-Dehydrogenase (ABTD1), EC 3.1.1.4
   NAD+ + D-Arabitol <-> H+ + L-xylulose + NADH  (cytosol)
   Evidence: PMID 16435225

20. Hydrolysis of Glycylphenylalanine (GLYPHEHYc), EC 3.4.11.2, 3.4.13
   H2O + Glycyl-Phenylalanine <-> glycine + phenylalanine  (cytosol)

21. HMR_4304, EC 1.1.1.49
   glucose-6-phosphate + NADP+ -> glucono-1,5-lactone-6-phosphate + H+ + NADPH  (endoplasmic reticulum)
   Genes: LOC110294683 [MGP_CAROLIEiJ_G0027230] or MGP_CAROLIEiJ_G0033188
   Evidence: PMID 15774558, 16756494, 2753047, 4169027

22. HMR_4623, EC 3.1.1.31
   glucono-1,5-lactone-6-phosphate + H2O -> 6-phospho-D-gluconate + H+  (endoplasmic reticulum)
   Genes: H6pd [MGP_CAROLIEiJ_G0026824] or MGP_CAROLIEiJ_G0031195
   Evidence: PMID 3858849, 3932573, 6852020, 971315

23. HMR_4473, EC 1.1.1.44
   6-phospho-D-gluconate + NADP+ -> CO2 + NADPH + ribulose-5-phosphate  (endoplasmic reticulum)
   Genes: Pgd [MGP_CAROLIEiJ_G0026812]
   Evidence: PMID 12398160, 1504088, 15558954, 16756494, 2753047, 3943305, 6212636, 7194116, 7225115, 7623792

24. HMR_8653, EC 3.1.1.31
   glucono-1,5-lactone-6-phosphate + H+ + NADH <-> glucose-6-phosphate + NAD+  (endoplasmic reticulum)
   Genes: H6pd [MGP_CAROLIEiJ_G0026824] or MGP_CAROLIEiJ_G0031195

25. HMR_4306, EC 1.1.1.49
   glucono-1,5-lactone-6-phosphate + H+ + NADPH <-> glucose-6-phosphate + NADP+  (cytosol)
   Genes: LOC110294683 [MGP_CAROLIEiJ_G0027230] or MGP_CAROLIEiJ_G0033188
   Evidence: PMID 15774558, 16756494, 2753047, 4169027

26. Glucose 6-Phosphate Dehydrogenase (G6PDH2c)
   3 glucose-6-phosphate + 3 NADP+ -> 3 glucono-1,5-lactone-6-phosphate + 3 H+ + 3 NADPH  (cytosol)
   Genes: LOC110294683 [MGP_CAROLIEiJ_G0027230] or MGP_CAROLIEiJ_G0033188
   Evidence: PMID 4382012, 13575411

27. HMR_4625, EC 3.1.1.31
   glucono-1,5-lactone-6-phosphate + H2O -> 6-phospho-D-gluconate + H+  (cytosol)
   Genes: H6pd [MGP_CAROLIEiJ_G0026824] or MGP_CAROLIEiJ_G0031195
   Evidence: PMID 3858849, 3932573, 6852020, 971315

28. HMR_4474, EC 1.1.1.44
   6-phospho-D-gluconate + NADP+ -> CO2 + NADPH + ribulose-5-phosphate  (cytosol)
   Genes: Pgd [MGP_CAROLIEiJ_G0026812]
   Evidence: PMID 12398160, 1504088, 15558954, 16756494, 2753047, 3943305, 6212636, 7194116, 7225115, 7623792

29. HMR_4476, EC 2.3.1.57
   6-phospho-D-gluconate + ADP + H+ <-> ATP + D-gluconic acid  (cytosol)
   Genes: Sat2 [MGP_CAROLIEiJ_G0016577] or Sat1 [MGP_CAROLIEiJ_G0033516]
   Evidence: PMID 10978316

30. Phosphogluconate Dehydrogenase (GNDc), EC 1.1.1.44
   3 6-phospho-D-gluconate + 3 NADP+ -> 3 CO2 + 3 NADPH + 3 ribulose-5-phosphate  (cytosol)
   Genes: Pgd [MGP_CAROLIEiJ_G0026812]
   Evidence: PMID 4382012, 13575411

31. 6-Phosphogluconolactonase (PGLc), EC 3.1.1.31
   3 glucono-1,5-lactone-6-phosphate + 3 H2O -> 3 6-phospho-D-gluconate + 3 H+  (cytosol)
   Genes: MGP_CAROLIEiJ_G0031195
   Evidence: PMID 4382012, 13575411